# Glycerolipid metabolism - Helicobacter felistomachi
KEGG pathway hfi00561
Organism: Helicobacter felistomachi (Prokaryotes > Bacteria > Campylobacterota > Helicobacter)
Derived from the reference map by orthology, which does not show that the pathway is active here.
Only part of this genome's gene assignments is listed here.
Class: Metabolism > Lipid metabolism

Reactions:
Acyl phosphate + sn-Glycerol 3-phosphate => 1-Acyl-sn-glycerol 3-phosphate. Acyl phosphate + sn-Glycerol 3-phosphate <=> 1-Acyl-sn-glycerol 3-phosphate + Orthophosphate (R12241, EC 2.3.1.275). Catalysed by acyl phosphate:glycerol-3-phosphate acyltransferase: plsY (NHP21005_17990).
1,2-Diacyl-sn-glycerol => Phosphatidate. ATP + 1,2-Diacyl-sn-glycerol <=> ADP + Phosphatidate (R02240, EC 2.7.1.107). Catalysed by diacylglycerol kinase (ATP): dgkA (NHP21005_03790).
Glycerol <=> D-Glyceraldehyde. Glycerol + NADP+ <=> D-Glyceraldehyde + NADPH + H+ (R01041, EC 1.1.1.2). Catalysed by alcohol dehydrogenase (NADP+): cad_1 (NHP21005_07640), cad_2 (NHP21005_12500).
Acyl-[acyl-carrier protein] => Acyl phosphate. Acyl-[acyl-carrier protein] + Orthophosphate <=> Acyl phosphate + Acyl-carrier protein (R12240, EC 2.3.1.274). Catalysed by phosphate acyltransferase: plsX (NHP21005_14610).
